A KEGG organism pathway
Organism: Corynebacterium pseudogenitalium (Prokaryotes > Bacteria > Actinomycetota > Corynebacterium)
Derived from the reference map by orthology, which does not show that the pathway is active here.
Only part of this genome's gene assignments is listed here.

Reactions
Succinate + Quinone => Fumarate + Hydroquinone. Quinone + Succinate <=> Hydroquinone + Fumarate (R02164, EC 1.3.5.1). Catalysed by succinate dehydrogenase flavoprotein subunit: KBP54_01120; succinate dehydrogenase iron-sulfur subunit: KBP54_01125; succinate dehydrogenase cytochrome b subunit: KBP54_01115.

Other genes on the map
KBP54_09060: cytochrome ubiquinol oxidase subunit I [K00425; EC 7.1.1.7]
cydB (KBP54_09065): cytochrome bd ubiquinol oxidase subunit II [K00426; EC 7.1.1.7]
atpB (KBP54_04925): F-type H+-transporting ATPase subunit a [K02108]
atpA (KBP54_04945): F-type H+/Na+-transporting ATPase subunit alpha [K02111; EC 7.1.2.2, 7.2.2.1]
atpD (KBP54_04955): F-type H+/Na+-transporting ATPase subunit beta [K02112; EC 7.1.2.2, 7.2.2.1]
KBP54_04950: F0F1 ATP synthase subunit gamma [K02115]
ctaD (KBP54_08860): cytochrome c oxidase subunit I [K02274; EC 7.1.1.9]
KBP54_07580: cytochrome c oxidase subunit II [K02275; EC 7.1.1.9]
ppk2 (KBP54_03790): polyphosphate kinase [K22468; EC 2.7.4.34]
ppk2 (KBP54_09505): polyphosphate kinase [K22468; EC 2.7.4.34]
KBP54_07575: cytochrome c oxidase subunit 4 [K27109; EC 7.1.1.9]

Name of this pathway: Oxidative phosphorylation - Corynebacterium pseudogenitalium
KEGG pathway cpsl00190
Class: Metabolism > Energy metabolism

Modules complete in this genome
Cytochrome c oxidase, prokaryotes (M00155)
F-type ATPase, prokaryotes and chloroplasts (M00157)
